# Aminobenzoate degradation - Nocardioides dokdonensis
KEGG pathway ndk00627
Organism: Nocardioides dokdonensis (Prokaryotes > Bacteria > Actinomycetota > Nocardioides)
The steps and any description are KEGG's general ones. This genome's genes are matched to them by orthology.
Class: Metabolism > Xenobiotics biodegradation and metabolism

## Reactions
  Crotonoyl-CoA => (S)-3-Hydroxybutanoyl-CoA. (S)-3-Hydroxybutanoyl-CoA <=> Crotonoyl-CoA + H2O (R03026, EC 4.2.1.17). Catalysed by enoyl-CoA hydratase: echA8_3 (I601_3873).
  Thiobenzamide => Thiobenzamide S-oxide. Thiobenzamide + Oxygen + NADPH + H+ <=> Thiobenzamide S-oxide + NADP+ + H2O (R07836, EC 1.14.13.-). Catalysed by monooxygenase: ethA (I601_1127).
  Thiobenzamide S-oxide => Thiobenzamide S,S-dioxide. Thiobenzamide S-oxide + NADPH + H+ + Oxygen <=> Thiobenzamide S,S-dioxide + NADP+ + H2O (R07837, EC 1.14.13.-). Catalysed by monooxygenase: ethA.
  Benzamide => Benzoate. Benzamide + H2O <=> Benzoate + Ammonia (R05590, EC 3.5.1.4). Catalysed by amidase: aam_1 (I601_1315), nylA_1 (I601_0563), nylA_2 (I601_0752), nylA_4 (I601_2472), nylA_3 (I601_1975), gatA_1 (I601_2135).
